Target: Pex5l
Organism: Rattus norvegicus (translated from human by orthology)
Identifier: Q925N3
Protein name: PEX5-related protein

Regulation collected from pathway and interaction resources:
1. Phosphorylation at Ser237 by Camk2a [PhosphoSite]; Prkaca [PhosphoSite]